Trehalose biosynthesis in Leeuwenhoekiella polynyae

Class: Glycan biosynthesis. Proteins placed by automatic annotation (unreviewed entries).

Member: alpha,alpha-trehalose-phosphate synthase (UDP-forming) (EC 2.4.1.15). Genes: DSM02_2212 (A0A4Q0P464)
  D-glucose 6-phosphate + UDP-alpha-D-glucose = alpha,alpha-trehalose 6-phosphate + UDP + H(+) [RHEA:18889]
